A KEGG organism pathway
Organism: Lentilactobacillus parabuchneri (Prokaryotes > Bacteria > Bacilli > Lentilactobacillus)
Derived from the reference map by orthology, which does not show that the pathway is active here.

## Genes
- FAM21731_01782: putative ABC transporter extracellular-binding protein YckB precursor [K02424]
- FAM21731_02442: RNA polymerase sigma factor SigA [K03086]

Name of this pathway: Flagellar assembly - Lentilactobacillus parabuchneri
KEGG pathway lpar02040
Class: Cellular Processes > Cell motility
